Valine, leucine and isoleucine biosynthesis in Legionella sainthelensi
Subsystem of 28087.13 (emmamglass/ProbioticsAndWomensHealth), a genome-scale metabolic model of Legionella sainthelensi. It holds 3 reactions and 3 genes.
The model file names no subsystems; reactions are grouped by the subsystem or pathway that their identifiers have in BiGG, VMH, KEGG or MetaCyc, so a group may be only a fragment of its pathway.
Gene identifiers with a prefix, such as rub:GBA63_11955, appear to be sequence matches in KEGG and can belong to other species.

reaction | equation | compartment | EC | gene rule | PMID
Acetolactate Synthase | Pyruvate + H+ + 2-Oxobutyrate <=> CO2 + 2-Aceto-2-hydroxybutanoate | cytosol | 2.2.1.6 | rub:GBA63_11955 or lsh:CAB17_02180 | -
(S)-2-acetolactate pyruvate-lyase (carboxylating) | 2 Pyruvate + H+ => CO2 + (2S)-2-hydroxy-2-methyl-3-oxobutanoate | cytosol | 2.2.1.6, 4.1.3.18 | rub:GBA63_11955 or lsh:CAB17_02180 | -
L-Isoleucine:NAD+ oxidoreductase(deaminating) | L-Isoleucine + H2O + NAD <=> 3MOP + NADH + NH3 + H+ | cytosol | 1.4.1.9 | lsh:CAB17_07255 | -